VPS25: predicted functional interactions
Reactome functional interaction network. Organism: Homo sapiens.

VPS25 has a predicted functional interaction (classifier score) with VPS26A (0.91), VPS35 (0.89).